# Nicotinate and nicotinamide metabolism - Pseudomonas muyukensis
KEGG pathway pmuy00760
Organism: Pseudomonas muyukensis (Prokaryotes > Bacteria > other Gammaproteobacteria > Pseudomonas)
The steps and any description are KEGG's general ones. This genome's genes are matched to them by orthology.
Class: Metabolism > Metabolism of cofactors and vitamins

NAD biosynthesis, aspartate => quinolinate => NAD (module M00115, complete in this genome):
1. L-Aspartate => Iminoaspartate. L-Aspartate + Oxygen <=> Iminoaspartate + Hydrogen peroxide (R00481, EC 1.4.3.16). Catalysed by L-aspartate oxidase: nadB (KSS95_08470).
2. Iminoaspartate => Quinolinate. Quinolinate + 2 H2O + Orthophosphate <=> Iminoaspartate + Glycerone phosphate (R04292, EC 2.5.1.72). Catalysed by quinolinate synthase: nadA (KSS95_21165).
3. Quinolinate => Nicotinate D-ribonucleotide. Nicotinate D-ribonucleotide + Diphosphate + CO2 <=> Quinolinate + 5-Phospho-alpha-D-ribose 1-diphosphate (R03348, EC 2.4.2.19). Catalysed by nicotinate-nucleotide pyrophosphorylase (carboxylating): nadC (KSS95_23550).
4. Nicotinate D-ribonucleotide <=> Deamino-NAD+. ATP + Nicotinate D-ribonucleotide <=> Diphosphate + Deamino-NAD+ (R03005, EC 2.7.7.18). Catalysed by nicotinate-nucleotide adenylyltransferase: nadD (KSS95_00060).
5. Deamino-NAD+ => NAD+. ATP + Deamino-NAD+ + Ammonia <=> AMP + Diphosphate + NAD+ (R00189, EC 6.3.1.5). Catalysed by NAD+ synthase: nadE (KSS95_05655).

Further reactions:
Succinate semialdehyde => Succinate. Succinate semialdehyde + NAD+ + H2O <=> Succinate + NADH + H+ (R00713, EC 1.2.1.16, 1.2.1.24). Catalysed by succinate-semialdehyde dehydrogenase / glutarate-semialdehyde dehydrogenase: gabD (KSS95_02205); succinate-semialdehyde dehydrogenase: KSS95_14870.
Succinate semialdehyde => Succinate. Succinate semialdehyde + NADP+ + H2O <=> Succinate + NADPH + H+ (R00714, EC 1.2.1.16, 1.2.1.79). Catalysed by succinate-semialdehyde dehydrogenase / glutarate-semialdehyde dehydrogenase: gabD; succinate-semialdehyde dehydrogenase: KSS95_14870.
Nicotinate D-ribonucleotide <=> Nicotinate. Nicotinate D-ribonucleotide + Diphosphate + ADP + Orthophosphate <=> Nicotinate + 5-Phospho-alpha-D-ribose 1-diphosphate + ATP + H2O + H+ (R01724, EC 6.3.4.21). Catalysed by nicotinate phosphoribosyltransferase: pncB (KSS95_17530), pncB (KSS95_05660).
Nicotinate D-ribonucleotide => Nicotinate D-ribonucleoside. Nicotinate D-ribonucleotide + H2O <=> Nicotinate D-ribonucleoside + Orthophosphate (R03346, EC 3.1.3.5). Catalysed by 5'-nucleotidase: KSS95_17550; 5'/3'-nucleotidase: surE (KSS95_21705).
Deamino-NAD+ => Nicotinate D-ribonucleotide. Deamino-NAD+ + H2O <=> AMP + Nicotinate D-ribonucleotide (R03004, EC 3.6.1.22, 3.6.1.9). Catalysed by NAD+ diphosphatase: nudC (KSS95_12610); nucleoside triphosphate diphosphatase: mazG (KSS95_09275).
Nicotinamide => Nicotinate. Nicotinamide + H2O <=> Nicotinate + Ammonia (R01268, EC 3.5.1.19). Catalysed by nicotinamidase/pyrazinamidase: KSS95_17525.
NAD+ => Nicotinamide D-ribonucleotide. NAD+ + H2O <=> AMP + Nicotinamide D-ribonucleotide (R00103, EC 3.6.1.22, 3.6.1.9). Catalysed by NAD+ diphosphatase: nudC; nucleoside triphosphate diphosphatase: mazG.
Nicotinamide D-ribonucleotide <=> NAD+. ATP + Nicotinamide D-ribonucleotide <=> Diphosphate + NAD+ (R00137, EC 2.7.7.18). Catalysed by nicotinate-nucleotide adenylyltransferase: nadD.
NAD+ => NADP+. ATP + NAD+ <=> ADP + NADP+ (R00104, EC 2.7.1.23). Catalysed by NAD+ kinase: KSS95_19785.
NAD+ <=> NADP+. NADPH + NAD+ <=> NADP+ + NADH (R00112, EC 1.6.1.1). Catalysed by NAD(P) transhydrogenase: sthA (KSS95_11425).
NAD+ => Nicotinamide. NAD+ + Histone N6-acetyl-L-lysine + H2O <=> Nicotinamide + Histone-L-lysine + O-Acetyl-ADP-ribose + H+ (R10633, EC 2.3.1.286). Catalysed by NAD-dependent protein deacetylase/lipoamidase: KSS95_12690.
NAD+ => Nicotinamide. NAD+ + Protein N6-acetyl-L-lysine + H2O <=> Nicotinamide + Protein lysine + O-Acetyl-ADP-ribose + H+ (R10634, EC 2.3.1.286). Catalysed by NAD-dependent protein deacetylase/lipoamidase: KSS95_12690.
NAD+ <=> NADP+. NADPH + NAD+ + H+ <=> NADP+ + NADH + H+ (R13176, EC 7.1.1.1). Catalysed by proton-translocating NAD(P)+ transhydrogenase subunit alpha: KSS95_03780, KSS95_03775; proton-translocating NAD(P)+ transhydrogenase subunit beta: KSS95_03770.
Nicotinamide D-ribonucleotide => Nicotinate D-ribonucleotide. Nicotinamide D-ribonucleotide + H2O <=> Nicotinate D-ribonucleotide + Ammonia (R02322, EC 3.5.1.42). Catalysed by nicotinamide-nucleotide amidase: KSS95_21460.
Nicotinamide D-ribonucleotide => Nicotinamide-beta-riboside. Nicotinamide D-ribonucleotide + H2O <=> Nicotinamide-beta-riboside + Orthophosphate (R02323, EC 3.1.3.5). Catalysed by 5'-nucleotidase: KSS95_17550; 5'/3'-nucleotidase: surE.

Modules complete in this genome:
NAD biosynthesis, aspartate => quinolinate => NAD (M00115)
